Fructose and mannose metabolism - Nocardia wallacei
KEGG pathway nwl00051
Organism: Nocardia wallacei (Prokaryotes > Bacteria > Actinomycetota > Nocardia)
Projected from a reference pathway through KEGG orthologs, so not all of it need apply to this organism.
Class: Metabolism > Carbohydrate metabolism

[GDP-Man biosynthesis, Fru-6P => GDP-Man (module M01000, complete in this genome)]
(1) D-Fructose 6-phosphate <=> D-Mannose 6-phosphate. D-Mannose 6-phosphate <=> D-Fructose 6-phosphate (R00772, EC 5.3.1.8). Catalysed by mannose-6-phosphate isomerase: NWFMUON74_13400.
(2) D-Mannose 6-phosphate <=> D-Mannose 1-phosphate (R01818, EC 5.4.2.8). Catalysed by phosphomannomutase: manB (NWFMUON74_13420), NWFMUON74_60850.
(3) D-Mannose 1-phosphate => GDP-mannose. GTP + D-Mannose 1-phosphate <=> Diphosphate + GDP-mannose (R00885, EC 2.7.7.13). Catalysed by mannose-1-phosphate guanylyltransferase: NWFMUON74_13360.

[Further reactions]
D-Fructose 6-phosphate => D-Fructose 1,6-bisphosphate. ATP + D-Fructose 6-phosphate <=> ADP + D-Fructose 1,6-bisphosphate (R00756, EC 2.7.1.11). Catalysed by 6-phosphofructokinase 2: pfkB (NWFMUON74_37990); ATP-dependent phosphofructokinase / diphosphate-dependent phosphofructokinase: pfkA (NWFMUON74_19890).
D-Fructose 1,6-bisphosphate => D-Fructose 6-phosphate. D-Fructose 1,6-bisphosphate + H2O <=> D-Fructose 6-phosphate + Orthophosphate (R00762, EC 3.1.3.11). Catalysed by fructose-1,6-bisphosphatase II: glpX (NWFMUON74_11390).
D-Fructose 6-phosphate <=> D-Fructose 1,6-bisphosphate. Diphosphate + D-Fructose 6-phosphate <=> Orthophosphate + D-Fructose 1,6-bisphosphate (R00764, EC 2.7.1.90). Catalysed by ATP-dependent phosphofructokinase / diphosphate-dependent phosphofructokinase: pfkA.
D-Fructose 1,6-bisphosphate <=> D-Glyceraldehyde 3-phosphate. D-Fructose 1,6-bisphosphate <=> Glycerone phosphate + D-Glyceraldehyde 3-phosphate (R01068, EC 4.1.2.13). Catalysed by fructose-bisphosphate aldolase, class II: fbaA (NWFMUON74_66610), NWFMUON74_67970.
D-Glyceraldehyde 3-phosphate <=> Glycerone phosphate (R01015, EC 5.3.1.1). Catalysed by triosephosphate isomerase (TIM): tpiA (NWFMUON74_41670).
D-Fructose 1-phosphate <=> Glycerone phosphate + D-Glyceraldehyde (R02568, EC 4.1.2.13). Catalysed by fructose-bisphosphate aldolase, class II: fbaA, NWFMUON74_67970.
D-Sorbitol <=> D-Fructose. D-Sorbitol + NAD+ <=> D-Fructose + NADH + H+ (R00875, EC 1.1.1.14). Catalysed by L-iditol 2-dehydrogenase: NWFMUON74_38800.
D-Allose 6-phosphate <=> D-Allulose 6-phosphate (R09030, EC 5.3.1.6). Catalysed by ribose 5-phosphate isomerase B: NWFMUON74_21510, NWFMUON74_55080.
Mannitol <=> D-Fructose. Mannitol + NAD+ <=> D-Fructose + NADH + H+ (R00868, EC 1.1.1.67). Catalysed by mannitol 2-dehydrogenase: NWFMUON74_09550.

[Modules complete in this genome]
GDP-Man biosynthesis, Fru-6P => GDP-Man (M01000)
